Organism: Olea europaea var. sylvestris
Source: Oeuropaea_sylvestrisCyc enzyme list, placed on PMN pathways by enzyme name (computationally predicted pathway/genome database)

Steps:
1. a (5Z)-alkan-5-enoyl-CoA + dioxygen => a (2E,5Z)-alka-2,5-dienoyl-CoA + hydrogen peroxide (EC 1.3.3.6)
   enzyme: fatty-acyl coenzyme A oxidase, encoded by Oeu062951.1, Oeu039636.1, Oeu040705.1
2. a (2E,5Z)-alka-2,5-dienoyl-CoA <=> a (3E,5Z)-alka-3,5-dienoyl-CoA (EC 5.3.3.8)
   no enzyme is linked to this step in the database
3. a (3E,5Z)-alka-3,5-dienoyl-CoA => a (2E,4E)-2,4-dienoyl-CoA (EC 5.3.3.21)
   no enzyme is linked to this step in the database
4. a (2E,4E)-2,4-dienoyl-CoA + NADPH => a (3E)-3-enoyl-CoA + NADP+ (EC 1.3.1.34)
   no enzyme is linked to this step in the database
5. a (3E)-3-enoyl-CoA <=> a (2E)-2-enoyl-CoA (EC 5.3.3.8)
   enzyme: enoyl-CoA isomerase, encoded by Oeu013424.1, Oeu013425.1, Oeu058881.1, Oeu021557.1, Oeu058884.1, Oeu002246.1, Oeu039776.1, Oeu037888.1, Oeu037887.1, Oeu054116.1, Oeu001110.1, Oeu063360.1

Genes (15): Oeu062951.1, Oeu039636.1, Oeu040705.1, Oeu013424.1, Oeu013425.1, Oeu058881.1, Oeu021557.1, Oeu058884.1, Oeu002246.1, Oeu039776.1, Oeu037888.1, Oeu037887.1, Oeu054116.1, Oeu001110.1, Oeu063360.1

The pathway described above is: fatty acid beta-oxidation V (unsaturated, odd number, di-isomerase-dependent)

Identifier: PWY-6837
Pathway class: Fatty Acid Degradation
Linked pathways: a (2E)-2-enoyl-CoA -> fatty acid β-oxidation (peroxisome); a (5Z)-alkan-5-enoyl-CoA -> fatty acid β-oxidation (peroxisome)
Evidence in the reference record: computational

Summary (from the reference record of this pathway):
This is an alternative degradation route of fatty acids with cis-double bonds on odd-number carbons, for example, oleate, that was proposed after the identification of a delta3,5-delta2,4-dienoyl-CoA isomerase from yeast [PMID 10455114]. The physiological role of the yeast DCI1 however remains unclear since yeast mutants with a deletion in DCI1 showed no deficiency in utilization of oleate [PMID 10455114]. Later, this pathway was thought to be present in Arabidopsis based on the identification of the Arabidopsis DCI1 [PMID 16040662, 17434787]. No genetics data are available for the Arabidopsis DCI1 thus its physiological role in fatty acid degradation is still unclear. In this pathway, unsaturated fatty acids with cis-double bonds on odd-number carbons (i.e. a double bond on the 9th position in the case of oleate) are converted to cis-5-enoyl-CoA after two rounds of core beta oxidation cycle. Instead of continuing for another round of core beta-oxidation cycle which would yield cis-3-enoyl-CoA to enter fatty acid β-oxidation III (unsaturated, odd number), cis-5-enoyl-CoA once being oxidized to trans-2,cis-5-dienoyl-CoA exits the core beta oxidation. It is converted to trans-3,cis-5-dienoyl-CoA by delta3,delta2-enoyl-CoA isomerase. Trans-3,cis-5-dienoyl-CoA is then converted by the di-isomerase delta3,5-delta2,4-dienoyl-CoA isomerase to trans-2,trans-4-dienoyl-CoA. The latter is further converted to trans-3-enoyl-CoA by 2,4-dienoyl-CoA reductase. Finally, trans-3-enoyl-CoA is converted to trans-2-enoyl-CoA to reenter core beta oxidation for complete degradation.
